acyl-CoA hydrolysis

Organism: Theobroma cacao
Source: CocoaCyc enzyme list, placed on PMN pathways by enzyme name (computationally predicted pathway/genome database)

Identifier: PWY-5148
Synonyms: acyl-CoA thioesterase pathway
Pathway class: Fatty Acid and Lipid Biosynthesis
Evidence in the reference record: experimental

Summary (from the reference record of this pathway):
Acyl-CoA thioesterase hydrolyzes fatty acyl-CoAs to free fatty acids. In eukaryotes, the enzyme activity has been detected in the cytosol, ER, mitochondrion and peroxisome. In prokaryotes, the enzymes activity is localized in the periplasm and cytosol. The physiological roles of acyl-CoA thioesterase remain unclear. Works in animal and yeast shed some preliminary clue about the involvement of the enzyme in fatty acid oxidation. ACH2 is the first cloned plant acyl-CoA thioesterase[PMID 14660652]. The gene is highly expressed in mature tissues rather than in germinating seedlings where fatty acid beta-oxidation predominantly occurs. It indicates the role of ACH2 is not linked to fatty acid oxidation.

Steps:
1. a 2,3,4-saturated fatty acyl CoA + H2O => a 2,3,4-saturated fatty acid + coenzyme A + H+ (EC 3.1.2.20; THIOESTER-RXN; location: periplasm (sensu Gram-negative Bacteria), cytosol)
   enzyme: acyl-CoA thioesterase, encoded by Thecc.01G206100, Thecc.01G147300, Thecc.06G093300, Thecc.06G093500, Thecc.01G365900, Thecc.01G360000, Thecc.01G147500, Thecc.09G306600, Thecc.04G161900, Thecc.K0003500

Genes (10): Thecc.01G206100, Thecc.01G147300, Thecc.06G093300, Thecc.06G093500, Thecc.01G365900, Thecc.01G360000, Thecc.01G147500, Thecc.09G306600, Thecc.04G161900, Thecc.K0003500
